Prephenate biosynthesis in Geomesophilobacter sediminis

Class: Metabolic intermediate biosynthesis. Proteins placed by automatic annotation (unreviewed entries).

Sub-pathway: prephenate from chorismate
Step 1 of 1: chorismate mutase (EC 5.4.99.5); prephenate dehydratase (EC 4.2.1.51). Genes: pheA (JFN93_19355, A0A8J7M1E4)
  chorismate = prephenate [RHEA:13897]
  prephenate + H(+) = 3-phenylpyruvate + CO2 + H2O [RHEA:21648]
